Organism: Pseudodesulfovibrio piezophilus C1TLV30. Proteins placed by automatic annotation (unreviewed entries).

Sub-pathway: L-histidine from 5-phospho-alpha-D-ribose 1-diphosphate
Step 1 of 9: ATP phosphoribosyltransferase (EC 2.4.2.17). Genes: hisG (BN4_12562, M1WTP6)
  1-(5-phospho-beta-D-ribosyl)-ATP + diphosphate = 5-phospho-alpha-D-ribose 1-diphosphate + ATP [RHEA:18473]
Step 3 of 9: phosphoribosyl-AMP cyclohydrolase (EC 3.5.4.19); phosphoribosyl-ATP diphosphatase (EC 3.6.1.31). Genes: hisI (BN4_12561, M1WKL2)
  1-(5-phospho-beta-D-ribosyl)-5'-AMP + H2O = 1-(5-phospho-beta-D-ribosyl)-5-[(5-phospho-beta-D-ribosylamino)methylideneamino]imidazole-4-carboxamide [RHEA:20049]
  1-(5-phospho-beta-D-ribosyl)-ATP + H2O = 1-(5-phospho-beta-D-ribosyl)-5'-AMP + diphosphate + H(+) [RHEA:22828]
Step 4 of 9: 1-(5-phosphoribosyl)-5-[(5-phosphoribosylamino)methylideneamino]imidazole-4-carboxamide isomerase (EC 5.3.1.16). Genes: hisA (BN4_20381, M1WYM7)
  1-(5-phospho-beta-D-ribosyl)-5-[(5-phospho-beta-D-ribosylamino)methylideneamino]imidazole-4-carboxamide = 5-[(5-phospho-1-deoxy-D-ribulos-1-ylimino)methylamino]-1-(5-phospho-beta-D-ribosyl)imidazole-4-carboxamide [RHEA:15469]
Step 5 of 9: imidazole glycerol-phosphate synthase (EC 4.3.2.10). Genes: hisF (BN4_10273, M1WUK8)
  5-[(5-phospho-1-deoxy-D-ribulos-1-ylimino)methylamino]-1-(5-phospho-beta-D-ribosyl)imidazole-4-carboxamide + L-glutamine = D-erythro-1-(imidazol-4-yl)glycerol 3-phosphate + 5-amino-1-(5-phospho-beta-D-ribosyl)imidazole-4-carboxamide + L-glutamate + H(+) [RHEA:24793]
Step 5 of 9: imidazole glycerol-phosphate synthase (EC 4.3.2.10); glutaminase (EC 3.5.1.2). Genes: hisH (BN4_10274, M1WND9)
  5-[(5-phospho-1-deoxy-D-ribulos-1-ylimino)methylamino]-1-(5-phospho-beta-D-ribosyl)imidazole-4-carboxamide + L-glutamine = D-erythro-1-(imidazol-4-yl)glycerol 3-phosphate + 5-amino-1-(5-phospho-beta-D-ribosyl)imidazole-4-carboxamide + L-glutamate + H(+) [RHEA:24793]
  L-glutamine + H2O = L-glutamate + NH4(+) [RHEA:15889]
Step 6 of 9: imidazoleglycerol-phosphate dehydratase (EC 4.2.1.19). Genes: hisB (BN4_20379, M1WKZ2)
  D-erythro-1-(imidazol-4-yl)glycerol 3-phosphate = 3-(imidazol-4-yl)-2-oxopropyl phosphate + H2O [RHEA:11040]
Step 7 of 9: histidinol-phosphate transaminase (EC 2.6.1.9). Genes: hisC (BN4_11795, M1WM58)
  L-histidinol phosphate + 2-oxoglutarate = 3-(imidazol-4-yl)-2-oxopropyl phosphate + L-glutamate [RHEA:23744]
Step 9 of 9: histidinol dehydrogenase (EC 1.1.1.23). Genes: hisD (BN4_10865, M1WR45)
  L-histidinol + 2 NAD(+) + H2O = L-histidine + 2 NADH + 3 H(+) [RHEA:20641]

Pathway: L-histidine biosynthesis (amino-acid biosynthesis) in Pseudodesulfovibrio piezophilus C1TLV30.
